C4 photosynthetic carbon assimilation cycle, NAD-ME type in Chondrus crispus
Subsystem of ccrgem Chondrus 1.3, a genome-scale metabolic model of Chondrus crispus. It holds 7 reactions and 25 genes.

1. carbonic anhydrase
   H+ + hydrogencarbonate <-> CO2 + H2O  (cytosol)
   Genes: (CHC_T00007098001_1) or (CHC_T00002086001_1) or (CHC_T00010062001_1) or (CHC_T00010311001_1) or (CHC_T00010321001_1) or (CHC_T00010321001)

2. malate dehydrogenase, mitochondrial precursor
   (S)-malate + NAD+ <-> H+ + NADH + oxaloacetate  (cytosol)
   Genes: (CHC_T00009350001_1) or (CHC_T00008600001_1) or (CHC_T00008733001_1) or (CHC_T00009173001_1) or (CHC_T00009292001_1) or (CHC_T00008733001)

3. Aspartate aminotransferase
   2-oxoglutarate + L-aspartate <-> oxaloacetate + L-glutamate  (cytosol)
   Genes: (CHC_T00003344001_1) or (CHC_T00009477001_1) or (CHC_T00006498001_1) or (CHC_T00005085001_1) or (CHC_T00010197001) or (CHC_T00008432001) or (CHC_T00010017001) or (CHC_T00009477001)

4. aspartate aminotransferase
   L-aspartate + 2-oxoglutarate <-> L-glutamate + oxaloacetate  (cytosol)
   Genes: (CHC_T00003344001_1) or (CHC_T00009477001_1) or (CHC_T00006498001_1) or (CHC_T00005085001_1) or (CHC_T00010197001) or (CHC_T00008432001) or (CHC_T00010017001) or (CHC_T00009477001)

5. (S)-Malate:NADP+ oxidoreductase(oxaloacetate-decarboxylating)
   (S)-malate + NAD+ -> pyruvate + CO2 + NADH  (cytosol)
   Genes: (CHC_T00009563001_1) or (CHC_T00008878001_1)

6. ATP:pyruvate,orthophosphate phosphotransferase
   ATP + pyruvate + phosphate -> AMP + phosphoenolpyruvate + diphosphate + H+  (cytosol)
   Genes: (CHC_T00008992001_1) or (CHC_T00008789001_1)

7. PEP carboxylase
   hydrogencarbonate + phosphoenolpyruvate -> phosphate + oxaloacetate  (cytosol)
   Genes: CHC_T00008437001_1